AMP biosynthesis via de novo pathway in Crassostrea virginica

Class: Purine metabolism. Proteins placed by automatic annotation (unreviewed entries).

Sub-pathway: AMP from IMP
Step 1 of 2: adenylosuccinate synthase (EC 6.3.4.4). Genes: LOC111130741 (A0A8B8DZG7), LOC111130166 (A0A8B8E069)
  IMP + L-aspartate + GTP = N(6)-(1,2-dicarboxyethyl)-AMP + GDP + phosphate + 2 H(+) [RHEA:15753]
Step 2 of 2: adenylosuccinate lyase (EC 4.3.2.2). Genes: LOC111115321 (A0A8B8C429)
  N(6)-(1,2-dicarboxyethyl)-AMP = fumarate + AMP [RHEA:16853]
  (2S)-2-[5-amino-1-(5-phospho-beta-D-ribosyl)imidazole-4-carboxamido]succinate = 5-amino-1-(5-phospho-beta-D-ribosyl)imidazole-4-carboxamide + fumarate [RHEA:23920]
